EMBL GEMs Phenylobacterium immobile ATCC 35973 strain E: Putative Transporters
Organism: Phenylobacterium immobile ATCC 35973 strain E
3 reactions.
The model file names no subsystems; reactions are grouped by the subsystem or pathway that their identifiers have in BiGG, VMH, KEGG or MetaCyc, so a group may be only a fragment of its pathway.

1. D-galactarte transport via proton symport, reversible (GALCTt2r)
   D-Galactarate [extracellular space] + H+ [extracellular space] <=> D-Galactarate [cytosol] + H+ [cytosol]

2. 3-hydroxycinnamic acid transport via proton symport, reversible (HCINNMt2r)
   3-hydroxycinnamic acid [extracellular space] + H+ [extracellular space] <=> 3-hydroxycinnamic acid [cytosol] + H+ [cytosol]

3. 3-(3-hydroxyphenyl)propionate transport via proton symport, reversible (HPPPNt2r)
   3-(3-hydroxy-phenyl)propionate [extracellular space] + H+ [extracellular space] <=> 3-(3-hydroxy-phenyl)propionate [cytosol] + H+ [cytosol]